GDP-L-fucose biosynthesis via de novo pathway in Dendrobium catenatum

Class: Nucleotide-sugar biosynthesis. Proteins placed by automatic annotation (unreviewed entries).

Sub-pathway: GDP-L-fucose from GDP-alpha-D-mannose
Step 2 of 2: GDP-L-fucose synthase (EC 1.1.1.271). Genes: MA16_Dca024829 (A0A2I0WHW6)
  GDP-beta-L-fucose + NADP(+) = GDP-4-dehydro-alpha-D-rhamnose + NADPH + H(+) [RHEA:18885]
